Organism: Zea mays CML52
Source: MaizeGDB_E2P2_CML52 E2P2 pathway table (computationally predicted pathway/genome database)

Reaction steps:
1. UDP-α-D-glucose + sulfite + H+ => UDP-α-D-sulfoquinovopyranose + H2O (EC 3.13.1.1)
   enzyme: UDP-sulfoquinovose synthase, encoded by Zm00019ab334320
2. UDP-α-D-sulfoquinovopyranose + a 1,2-diacyl-sn-glycerol => a 1,2-diacyl-3-(6-sulfo-α-D-quinovosyl)-sn-glycerol + UDP + H+ (EC 2.4.1)
   no enzyme is linked to this step in the database

Genes (1): Zm00019ab334320

Pathway name: sulfoquinovosyl diacylglycerol biosynthesis

Identifier: PWYQT-4427
Synonyms: SQDG biosynthesis
Pathway class: Fatty Acid and Lipid Biosynthesis
Evidence in the reference record: computational

Summary (from the reference record of this pathway):
Photosynthetic membranes, such as plant chloroplast membranes, need a certain amount of anionic lipids for their proper function. These anionic lipids can be either provided as phospholipids (i.e. phosphatidylglycerol) or sulfolipids (i.e. sulfoquinovosyldiacylglycerol or SQDG). SQDG is also classified as a glycolipid. However the characteristic structure of SQDG is the unique head group constituent sulfoquinovose, which is a derivative of glucose where 6-hydroxy is replaced by sulfonate. The synthesis of SQDG is not crucial under normal growth condition. It only becomes important when phosphate is limited[PMID 9465123]. Under such conditions, the increase of SQDG levels compensates the decrease of phospholipids and ensures a constant proportion of anionic lipids in chloroplast membranes [PMID 14675442].
